Cell cycle > cytokinesis > phragmoplast disassembly > NACK-PQR signalling pathway > NQK/ANQ MAPK-kinase
Arabidopsis thaliana, MapMan bin assignment (Mercator4 X4, Ensembl Plants 39)

Identifier: 13.4.4.1.3
Parent bin: Cell cycle > cytokinesis > phragmoplast disassembly > NACK-PQR signalling pathway

Genes assigned to this bin (2):
- MKK2 (MAP kinase kinase 2)
- MEK1 (MAP kinase/ ERK kinase 1)
